Organism: Magnolia biondii
Source: MapMan bin assignment (PLAZA 5.0)

Genes assigned to this bin (1):
- MBI18_g25515_MAGBIO

MapMan bin: Solute transport > channels > chloride anion channel (VCCN)
Identifier: 24.3.8
Parent bin: Solute transport > channels
